# Phenylalanine metabolism - Pseudomonas brenneri
KEGG pathway pbre00360
Organism: Pseudomonas brenneri (Prokaryotes > Bacteria > other Gammaproteobacteria > Pseudomonas)
Genes are placed on KEGG's reference pathway by orthology. The organism may not use every step.
Class: Metabolism > Amino acid metabolism

[Reactions]
  5-Carboxy-2-pentenoyl-CoA => (3S)-3-Hydroxyadipyl-CoA. 5-Carboxy-2-pentenoyl-CoA + H2O <=> (3S)-3-Hydroxyadipyl-CoA (R06942, EC 4.2.1.17). Catalysed by enoyl-CoA hydratase: QDY63_15275.
  (3S)-3-Hydroxyadipyl-CoA => 3-Oxoadipyl-CoA. (3S)-3-Hydroxyadipyl-CoA + NAD+ <=> 3-Oxoadipyl-CoA + NADH + H+ (R06941, EC 1.1.1.157). Catalysed by 3-hydroxybutyryl-CoA dehydrogenase: QDY63_08255.
  Phenylpyruvate <=> L-Phenylalanine. L-Phenylalanine + 2-Oxoglutarate <=> Phenylpyruvate + L-Glutamate (R00694, EC 2.6.1.1, 2.6.1.57, 2.6.1.9). Catalysed by aspartate aminotransferase: QDY63_08940; histidinol-phosphate aminotransferase: hisC (QDY63_12850), hisC (QDY63_19980), hisC (QDY63_24580); aromatic-amino-acid transaminase: QDY63_10330.
  D-Phenylalanine => Phenylpyruvate. D-Phenylalanine + H2O + Quinone <=> Phenylpyruvate + Ammonia + Hydroquinone (R01374, EC 1.4.5.1). Catalysed by D-amino-acid dehydrogenase: dadA (QDY63_00040), QDY63_27990.
  Phenylpyruvate => 2-Hydroxyphenylacetate. Phenylpyruvate + Oxygen <=> 2-Hydroxyphenylacetate + CO2 (R01372, EC 1.13.11.27). Catalysed by 4-hydroxyphenylpyruvate dioxygenase: hppD (QDY63_14960).
  Phenylacetaldehyde <=> Phenylacetic acid. Phenylacetaldehyde + NAD+ + H2O <=> Phenylacetic acid + NADH + H+ (R02536, EC 1.2.1.39). Catalysed by phenylacetaldehyde dehydrogenase: QDY63_11500, QDY63_11615.
  2-Phenylacetamide => Phenylacetic acid. 2-Phenylacetamide + H2O <=> Phenylacetic acid + Ammonia (R02540, EC 3.5.1.4). Catalysed by amidase: QDY63_07795, QDY63_11530, QDY63_11905.
  L-Phenylalanine => N-Acetyl-L-phenylalanine. Acetyl-CoA + L-Phenylalanine <=> CoA + N-Acetyl-L-phenylalanine (R00693, EC 2.3.1.53). Catalysed by L-phenylalanine/L-methionine N-acetyltransferase: QDY63_15100.
  L-Phenylalanine => L-Tyrosine. Tetrahydrobiopterin + L-Phenylalanine + Oxygen <=> Dihydrobiopterin + L-Tyrosine + H2O (R01795, EC 1.14.16.1). Catalysed by phenylalanine-4-hydroxylase: phhA (QDY63_08950).
